Target: Nfe2
Organism: Rattus norvegicus (translated from human by orthology)
Identifier: A0A8I6ABT4

Regulation collected from pathway and interaction resources:
1. Itch inhibits Nfe2 [HINT, InnateDB, Lit-BM-17, SIGNOR; PMID 11318614, 18718448]
2. Mapk8 inhibits Nfe2 [InnateDB, PhosphoSite, SIGNOR, iPTMnet; PMID 19966288]
3. Pex14 inhibits Nfe2 [HPRD, Wang; PMID 11863372]
4. Signalling regulators without a cited paper, each inhibits Nfe2: Il4 [Wang]
5. Gata1 (Erythroid transcription factor) induces transcription of Nfe2 [ARACNe-GTEx, DoRothEA-A, ENCODE-proximal, HOCOMOCO, HTRI, HTRIdb, TRRUST, DoRothEA confidence A; PMID 16648487, 20564185]
6. A0A0G2JTJ9 induces transcription of Nfe2 [HTRI, HTRIdb, DoRothEA confidence D; PMID 16648487]
7. A0A8I6G409 induces transcription of Nfe2 [NTNU.Curated; PMID 16763211]
8. Gata2 (Endothelial transcription factor GATA-2) induces transcription of Nfe2 [ENCODE-proximal, NTNU.Curated; PMID 16763211]
9. Lmo2 induces transcription of Nfe2 [ExTRI, NTNU.Curated; PMID 16763211]
10. Myc (Myc proto-oncogene protein) represses transcription of Nfe2 [TRRUST, DoRothEA confidence D; PMID 18838534]
11. Runx1 induces transcription of Nfe2 [ExTRI, Pavlidis2021; PMID 20339092]
12. Tal1 induces transcription of Nfe2 [ENCODE-proximal, ExTRI, NTNU.Curated, Pavlidis2021; PMID 16763211]
13. Tcf3 induces transcription of Nfe2 [NTNU.Curated; PMID 16763211]
14. Binding partners, no direction known: Mafg [HINT, HPRD, SPIKE; PMID 20102225, 9150357, 9166829, 16189514]; Nfe2 [HINT, IntAct, Lit-BM-17; PMID 11154691, 20102225, 23661758]; Nfe2l2 [HPRD, SPIKE; PMID 12805554, 16189514]; Phyhip [HPRD, SPIKE; PMID 16169070]; Yap1 [HPRD, Lit-BM-17; PMID 9305852]